AMP biosynthesis via de novo pathway in Artemisia annua

Class: Purine metabolism. Proteins placed by automatic annotation (unreviewed entries).

Sub-pathway: AMP from IMP
Step 1 of 2: adenylosuccinate synthase (EC 6.3.4.4). Genes: PURA (CTI12_AA361570, A0A2U1MN49), PURA (CTI12_AA254600, A0A2U1NL37)
  IMP + L-aspartate + GTP = N(6)-(1,2-dicarboxyethyl)-AMP + GDP + phosphate + 2 H(+) [RHEA:15753]
Step 2 of 2: adenylosuccinate lyase (EC 4.3.2.2). Genes: CTI12_AA077380 (A0A2U1PRJ1)
  (2S)-2-[5-amino-1-(5-phospho-beta-D-ribosyl)imidazole-4-carboxamido]succinate = 5-amino-1-(5-phospho-beta-D-ribosyl)imidazole-4-carboxamide + fumarate [RHEA:23920]
  N(6)-(1,2-dicarboxyethyl)-AMP = fumarate + AMP [RHEA:16853]
